Organism: Brachypodium distachyon
Source: MapMan bin assignment (PLAZA 5.0)

Genes assigned to this bin (6):
- LOC100821872 (GATA transcription factor 20)
- LOC100823777 (GATA transcription factor 17)
- LOC100825657 (GATA transcription factor 18)
- LOC100838337 (GATA transcription factor 19)
- LOC100846018 (GATA transcription factor 17)
- LOC104584958 (GATA transcription factor 20-like)

MapMan bin: RNA biosynthesis > transcriptional regulation > C2C2 transcription factor superfamily > GATA trancription factor families > transcription factor (C-GATA)
Identifier: 15.5.1.3.2
Parent bin: RNA biosynthesis > transcriptional regulation > C2C2 transcription factor superfamily > GATA trancription factor families
